Bacterial secretion system - Streptomyces viridosporus
KEGG pathway svd03070
Organism: Streptomyces viridosporus (Prokaryotes > Bacteria > Actinomycetota > Streptomyces)
Genes are placed on KEGG's reference pathway by orthology. The organism may not use every step.
Class: Environmental Information Processing > Membrane transport

Gram-negative bacteria secrete a wide range of proteins whose functions include biogenesis of organelles, such as pilli and flagella, nutrient acquisition, virulence, and efflux of drugs and other toxins. Six distinct secretion systems have been shown to mediate protein export through the inner and outer membranes of Gram-negative bacteria. These pathways are highly conserved throughout the Gram-negative bacterial species. In Gram-positive bacteria, secreted proteins are commonly translocated across the single membrane by the Sec pathway or the two-arginine (Tat) pathway.

## Genes
* secD (CP969_08515): protein translocase subunit SecD [K03072]
* secD (CP969_32745): protein translocase subunit SecD [K12257]
* secF (CP969_08510): protein translocase subunit SecF [K03074]
* secE (CP969_22970): preprotein translocase subunit SecE [K03073]
* secG (CP969_10795): preprotein translocase subunit SecG [K03075]
* secY (CP969_23195): preprotein translocase subunit SecY [K03076]
* yajC (CP969_08520): preprotein translocase subunit YajC [K03210]
* CP969_15325: YidC/Oxa1 family membrane protein insertase [K03217]
* yidC (CP969_19890): membrane protein insertase YidC [K03217]
* secA (CP969_16155): preprotein translocase subunit SecA [K03070; EC 7.4.2.8]
* ftsY (CP969_26990): signal recognition particle-docking protein FtsY [K03110]
* CP969_27020: signal recognition particle protein [K03106; EC 3.6.5.4]
* tatA (CP969_01650): twin-arginine translocase TatA/TatE family subunit [K03116]
* CP969_09140: Sec-independent protein translocase subunit TatA [K03116]
* CP969_21240: hypothetical protein [K03116]
* CP969_25165: Sec-independent protein translocase subunit TatB [K03117]
* tatC (CP969_09135): twin-arginine translocase subunit TatC [K03118]
